Organism: Seonamhaeicola sediminis. Proteins placed by automatic annotation (unreviewed entries).

Other members. Genes: fahA (E1J38_014260, A0A562Y9A6)

Pathway: L-phenylalanine degradation (amino-acid degradation) in Seonamhaeicola sediminis.
